Organism: Polynucleobacter duraquae. Proteins placed by automatic annotation (unreviewed entries).

Sub-pathway: CoA from (R)-pantothenate
Step 1 of 5: pantothenate kinase (EC 2.7.1.33). Genes: coaX (CL55_00019530, A0A0E3ZND4)
  (R)-pantothenate + ATP = (R)-4'-phosphopantothenate + ADP + H(+) [RHEA:16373]
Step 3 of 5: phosphopantothenoylcysteine decarboxylase (EC 4.1.1.36); phosphopantothenate--cysteine ligase (CTP) (EC 6.3.2.5). Genes: coaBC (CL55_00017320, A0A0E3ZNB9)
  N-[(R)-4-phosphopantothenoyl]-L-cysteine + H(+) = (R)-4'-phosphopantetheine + CO2 [RHEA:16793]
  (R)-4'-phosphopantothenate + L-cysteine + CTP = N-[(R)-4-phosphopantothenoyl]-L-cysteine + CMP + diphosphate + H(+) [RHEA:19397]
Step 4 of 5: pantetheine-phosphate adenylyltransferase (EC 2.7.7.3). Genes: coaD (CL55_00019090, A0A0E3ZLM2)
  (R)-4'-phosphopantetheine + ATP + H(+) = 3'-dephospho-CoA + diphosphate [RHEA:19801]
Step 5 of 5: dephospho-CoA kinase (EC 2.7.1.24). Genes: coaE (CL55_00001870, A0A0E3ZKB7)
  3'-dephospho-CoA + ATP = ADP + CoA + H(+) [RHEA:18245]

Pathway: coenzyme A biosynthesis (cofactor biosynthesis) in Polynucleobacter duraquae.
